# Coenzyme metabolism > NAD/NADP biosynthesis > NAD homeostasis

Organism: Zea mays
Source: MapMan bin assignment (MapMan store resource 537)

Coenzyme metabolism > NAD/NADP biosynthesis > NAD homeostasis > nicotinate N-methyltransferase (NANMT) (1):
LOC100283243

Coenzyme metabolism > NAD/NADP biosynthesis > NAD homeostasis > pyrophosphohydrolase (NUDX) (3):
- LOC100192595 (uncharacterized LOC100192595)
- LOC100273780 (nudix hydrolase 2)
- LOC100194205 (Nudix hydrolase 8)

Identifier: 7.9.6
Parent bin: Coenzyme metabolism > NAD/NADP biosynthesis
Child terms with annotated genes: Coenzyme metabolism > NAD/NADP biosynthesis > NAD homeostasis > nicotinate N-methyltransferase (NANMT) (1); Coenzyme metabolism > NAD/NADP biosynthesis > NAD homeostasis > pyrophosphohydrolase (NUDX) (3)
